FMN biosynthesis in Candidatus Omnitrophus magneticus

Class: Cofactor biosynthesis. Proteins placed by automatic annotation (unreviewed entries).

Sub-pathway: FMN from riboflavin (ATP route)
Step 1 of 1: riboflavin kinase (EC 2.7.1.26); FAD synthase (EC 2.7.7.2). Genes: OMAG_002052 (A0A0F0CL39)
  riboflavin + ATP = FMN + ADP + H(+) [RHEA:14357]
  FMN + ATP + H(+) = FAD + diphosphate [RHEA:17237]
